L-histidine biosynthesis in Microvirga makkahensis

Class: Amino-acid biosynthesis. Proteins placed by automatic annotation (unreviewed entries).

Sub-pathway: L-histidine from 5-phospho-alpha-D-ribose 1-diphosphate
Step 1 of 9: ATP phosphoribosyltransferase (EC 2.4.2.17). Genes: hisG (GR328_23655, A0A7X3SRH8)
  1-(5-phospho-beta-D-ribosyl)-ATP + diphosphate = 5-phospho-alpha-D-ribose 1-diphosphate + ATP [RHEA:18473]
Step 2 of 9: phosphoribosyl-ATP diphosphatase (EC 3.6.1.31). Genes: hisE (GR328_10320, A0A7X3MRD3)
  1-(5-phospho-beta-D-ribosyl)-ATP + H2O = 1-(5-phospho-beta-D-ribosyl)-5'-AMP + diphosphate + H(+) [RHEA:22828]
Step 3 of 9: phosphoribosyl-AMP cyclohydrolase (EC 3.5.4.19); phosphoribosyl-ATP diphosphatase (EC 3.6.1.31). Genes: hisI (GR328_00395, A0A7X3MMX1)
  1-(5-phospho-beta-D-ribosyl)-5'-AMP + H2O = 1-(5-phospho-beta-D-ribosyl)-5-[(5-phospho-beta-D-ribosylamino)methylideneamino]imidazole-4-carboxamide [RHEA:20049]
  1-(5-phospho-beta-D-ribosyl)-ATP + H2O = 1-(5-phospho-beta-D-ribosyl)-5'-AMP + diphosphate + H(+) [RHEA:22828]
Step 4 of 9: 1-(5-phosphoribosyl)-5-[(5-phosphoribosylamino)methylideneamino]imidazole-4-carboxamide isomerase (EC 5.3.1.16). Genes: hisA (GR328_10330, A0A7X3MRG7)
  1-(5-phospho-beta-D-ribosyl)-5-[(5-phospho-beta-D-ribosylamino)methylideneamino]imidazole-4-carboxamide = 5-[(5-phospho-1-deoxy-D-ribulos-1-ylimino)methylamino]-1-(5-phospho-beta-D-ribosyl)imidazole-4-carboxamide [RHEA:15469]
Step 5 of 9: imidazole glycerol-phosphate synthase (EC 4.3.2.10). Genes: hisF (GR328_10325, A0A7X3MRR6)
  5-[(5-phospho-1-deoxy-D-ribulos-1-ylimino)methylamino]-1-(5-phospho-beta-D-ribosyl)imidazole-4-carboxamide + L-glutamine = D-erythro-1-(imidazol-4-yl)glycerol 3-phosphate + 5-amino-1-(5-phospho-beta-D-ribosyl)imidazole-4-carboxamide + L-glutamate + H(+) [RHEA:24793]
Step 5 of 9: imidazole glycerol-phosphate synthase (EC 4.3.2.10); glutaminase (EC 3.5.1.2). Genes: hisH (GR328_10335, A0A7X3MRN5)
  5-[(5-phospho-1-deoxy-D-ribulos-1-ylimino)methylamino]-1-(5-phospho-beta-D-ribosyl)imidazole-4-carboxamide + L-glutamine = D-erythro-1-(imidazol-4-yl)glycerol 3-phosphate + 5-amino-1-(5-phospho-beta-D-ribosyl)imidazole-4-carboxamide + L-glutamate + H(+) [RHEA:24793]
  L-glutamine + H2O = L-glutamate + NH4(+) [RHEA:15889]
Step 6 of 9: imidazoleglycerol-phosphate dehydratase (EC 4.2.1.19). Genes: hisB (GR328_10345, A0A7X3SNX4)
  D-erythro-1-(imidazol-4-yl)glycerol 3-phosphate = 3-(imidazol-4-yl)-2-oxopropyl phosphate + H2O [RHEA:11040]
Step 7 of 9: histidinol-phosphate transaminase (EC 2.6.1.9). Genes: hisC (GR328_07555, A0A7X3MQI2)
  L-histidinol phosphate + 2-oxoglutarate = 3-(imidazol-4-yl)-2-oxopropyl phosphate + L-glutamate [RHEA:23744]
Step 9 of 9: histidinol dehydrogenase (EC 1.1.1.23). Genes: hisD (GR328_23790, A0A7X3SRC2)
  L-histidinol + 2 NAD(+) + H2O = L-histidine + 2 NADH + 3 H(+) [RHEA:20641]
